# Nitrogen metabolism - Methylibium sp. Pch-M
KEGG pathway metp00910
Organism: Methylibium sp. Pch-M (Prokaryotes > Bacteria > Betaproteobacteria > Methylibium)
Genes are placed on KEGG's reference pathway by orthology. The organism may not use every step.
Only part of this genome's gene assignments is listed here.
Class: Metabolism > Energy metabolism

[Assimilatory nitrate reduction, nitrate => ammonia (module M00531, complete in this genome)]
(1) Nitrate => Nitrite. Reaction R00791 or R00794 or R00796 or R00798.
(2) Nitrite => Ammonia. Ammonia + 3 NAD+ + 2 H2O <=> Nitrite + 3 NADH + 3 H+ (R00787, EC 1.7.1.4). Catalysed by nitrite reductase [NAD(P)H] small subunit: nirD (C1M51_15640); nitrite reductase [NAD(P)H] large subunit: C1M51_15635. Alternatively: Ammonia + 3 NADP+ + 2 H2O <=> Nitrite + 3 NADPH + 3 H+ (R00789, EC 1.7.1.4). Catalysed by nitrite reductase [NAD(P)H] small subunit: nirD; nitrite reductase [NAD(P)H] large subunit: C1M51_15635.

[Further reactions]
* Ammonia => L-Glutamine. ATP + L-Glutamate + Ammonia <=> ADP + Orthophosphate + L-Glutamine (R00253, EC 6.3.1.2). Catalysed by glutamine synthetase: glnT (C1M51_18060), C1M51_18110.
* L-Glutamate <=> Ammonia. L-Glutamate + NAD+ + H2O <=> 2-Oxoglutarate + Ammonia + NADH + H+ (R00243, EC 1.4.1.3). Catalysed by glutamate dehydrogenase (NAD(P)+): C1M51_08605.
* L-Glutamate <=> Ammonia. L-Glutamate + NADP+ + H2O <=> 2-Oxoglutarate + Ammonia + NADPH + H+ (R00248, EC 1.4.1.13, 1.4.1.3). Catalysed by glutamate dehydrogenase (NAD(P)+): C1M51_08605; glutamate synthase (NADPH) large chain: C1M51_05130; glutamate synthase (NADPH) small chain: gltD (C1M51_05125).
* L-Glutamine => L-Glutamate. 2 L-Glutamate + NADP+ <=> L-Glutamine + 2-Oxoglutarate + NADPH + H+ (R00114, EC 1.4.1.13). Catalysed by glutamate synthase (NADPH) large chain: C1M51_05130; glutamate synthase (NADPH) small chain: gltD.
* CO2 => HCO3-. HCO3- + H+ <=> CO2 + H2O (R10092, EC 4.2.1.1). Catalysed by carbonic anhydrase: C1M51_06670.
* HCO3- + Cyanate => Carbamate. Cyanate + H+ + HCO3- <=> CO2 + Carbamate (R03546, EC 4.2.1.104). Catalysed by cyanate lyase: cynS (C1M51_07285).
* 2-Nitropropane => Nitrite. Ethylnitronate + Oxygen + Reduced FMN <=> Acetaldehyde + Nitrite + FMN + H2O (R00025, EC 1.13.12.16). Catalysed by nitronate monooxygenase: C1M51_01760, C1M51_05860.
* Formamide => Ammonia + Formate. Formamide + H2O <=> Formate + Ammonia (R00524, EC 3.5.1.49). Catalysed by formamidase: C1M51_07810.
* Nitrile => Ammonia. Nitrile + 2 H2O <=> Carboxylate + Ammonia (R00540, EC 3.5.5.1). Catalysed by nitrilase: C1M51_04285, C1M51_07255.
* Nitroalkane => Nitrite. Nitroalkane + H2O + Oxygen <=> Aldehyde + Nitrite + Hydrogen peroxide (R10388, EC 1.7.3.1). Catalysed by nitroalkane oxidase: C1M51_14750.
* Nitroalkane => Nitrite. Nitroalkane + H2O + Oxygen <=> Ketone + Nitrite + Hydrogen peroxide (R10389, EC 1.7.3.1). Catalysed by nitroalkane oxidase: C1M51_14750.

[Other genes on the map]
* C1M51_15625: MFS transporter [K02575]
* C1M51_01260: nitrate transporter [K15576]
* C1M51_07300: nitrate ABC transporter substrate-binding protein [K15576]
* ntrB (C1M51_01265): nitrate ABC transporter, permease protein [K15577]
* ntrB (C1M51_07295): nitrate ABC transporter, permease protein [K15577]
* C1M51_01270: nitrate ABC transporter ATP-binding protein [K15578; EC 7.3.2.4]
* C1M51_07290: nitrate/sulfonate/bicarbonate ABC transporter ATP-binding protein [K15578; EC 7.3.2.4]

[Modules complete in this genome]
* Assimilatory nitrate reduction, nitrate => ammonia (M00531)
